Energy Metabolism in Thermocrinis minervae DSM 19557
Subsystem of EMBL GEMs Thermocrinis minervae DSM 19557, a genome-scale metabolic model of Thermocrinis minervae DSM 19557. It holds 6 reactions and 3 genes.
The model file names no subsystems; reactions are grouped by the subsystem or pathway that their identifiers have in BiGG, VMH, KEGG or MetaCyc, so a group may be only a fragment of its pathway.

1. Quinon:iron(III) oxidoreductase
   2 Fe3+ [extracellular space] + Ubiquinol [cytosol] => 2 Fe2+ [extracellular space] + 2 H+ [extracellular space] + Ubiquinone [cytosol]

2. Ferredoxin NADPH linked hydrogenase
   2 H2 + NADP+ + Ferredoxin (oxidized form 4:2) <=> 3 H+ + NADPH + Ferredoxin (reduced form 4:2)  (cytosol)

3. NADH dehydrogenase
   3 H+ [cytosol] + NADH [cytosol] + Ubiquinone [cytosol] => NAD+ [cytosol] + 2 H+ [extracellular space] + Ubiquinol [cytosol]
   Genes: WP_079654384.1 or WP_079654385.1

4. Cytochrome-c oxidase (2 protons translocated) periplasm, EC 1.9.3.1
   4 H+ [cytosol] + 0.5 O2 [cytosol] + 2 Ferrocytochrome C [cytosol] => H2O [cytosol] + 2 H+ [periplasm] + 2 Ferricytochrome c [cytosol]

5. Cytochrome b Cytochrome c electron transfer
   Ferrocytochrome c C42H53FeN8O6S2 + Ferricytochrome c <=> Ferricytochrome b + Ferrocytochrome C  (cytosol)
   Genes: WP_079654101.1

6. Cytochrome b Menaquinone oxidoreductase
   Menaquinol 8 [cytosol] + 2 Ferricytochrome b [cytosol] => Menaquinone 8 [cytosol] + 2 H+ [periplasm] + 2 Ferrocytochrome c C42H53FeN8O6S2 [cytosol]

Genes: WP_079654101.1, WP_079654384.1, WP_079654385.1